# Phytohormone action > jasmonic acid > biosynthesis > OPC-8:CoA synthetase (ACS)

Organism: Ceratophyllum demersum
Source: MapMan bin assignment (PLAZA 5.0)

Genes assigned to this bin (2):
- CDE09G0104
- CDE02G3412

Identifier: 11.7.1.7
Parent bin: Phytohormone action > jasmonic acid > biosynthesis
